Organism: Microvirgula aerodenitrificans. Proteins placed by automatic annotation (unreviewed entries).

Sub-pathway: protoheme from protoporphyrin-IX
Step 1 of 1: protoporphyrin ferrochelatase (EC 4.98.1.1); coproporphyrin ferrochelatase (EC 4.99.1.9). Genes: hemH (DAI18_00565, A0A2U3TH30)
  heme b + 2 H(+) = protoporphyrin IX + Fe(2+) [RHEA:22584]
  Fe-coproporphyrin III + 2 H(+) = coproporphyrin III + Fe(2+) [RHEA:49572]

Not placed at a step:
Other members. Genes: DAI18_05440 (A0A2S0P885)

Pathway: protoheme biosynthesis (porphyrin-containing compound metabolism) in Microvirgula aerodenitrificans.
